L-methionine biosynthesis via salvage pathway in Oryza meyeriana var. granulata

Class: Amino-acid biosynthesis. Proteins placed by automatic annotation (unreviewed entries).

Sub-pathway: L-methionine from S-methyl-5-thio-alpha-D-ribose 1-phosphate
Step 1 of 6: S-methyl-5-thioribose-1-phosphate isomerase (EC 5.3.1.23). Genes: E2562_027265 (A0A6G1C8C8)
  5-(methylsulfanyl)-alpha-D-ribose 1-phosphate = 5-(methylsulfanyl)-D-ribulose 1-phosphate [RHEA:19989]
Step 3 of 6: acireductone synthase (EC 3.1.3.77); methylthioribulose 1-phosphate dehydratase (EC 4.2.1.109). Genes: E2562_012372 (A0A6G1C6B4)
  5-methylsulfanyl-2,3-dioxopentyl phosphate + H2O = 1,2-dihydroxy-5-(methylsulfanyl)pent-1-en-3-one + phosphate [RHEA:21700]
  5-(methylsulfanyl)-D-ribulose 1-phosphate = 5-methylsulfanyl-2,3-dioxopentyl phosphate + H2O [RHEA:15549]
Step 5 of 6: acireductone dioxygenase (Ni(2+)-requiring) (EC 1.13.11.53); acireductone dioxygenase (Fe(2+)-requiring) (EC 1.13.11.54). Genes: E2562_006663 (A0A6G1EG05), E2562_006660 (A0A6G1EGG2)
  1,2-dihydroxy-5-(methylsulfanyl)pent-1-en-3-one + O2 = 3-(methylsulfanyl)propanoate + CO + formate + 2 H(+) [RHEA:14161]
  1,2-dihydroxy-5-(methylsulfanyl)pent-1-en-3-one + O2 = 4-methylsulfanyl-2-oxobutanoate + formate + 2 H(+) [RHEA:24504]
Step 5 of 6: acireductone dioxygenase (Fe(2+)-requiring) (EC 1.13.11.54); acireductone dioxygenase (Ni(2+)-requiring) (EC 1.13.11.53). Genes: E2562_019502 (A0A6G1DLF3)
  1,2-dihydroxy-5-(methylsulfanyl)pent-1-en-3-one + O2 = 4-methylsulfanyl-2-oxobutanoate + formate + 2 H(+) [RHEA:24504]
  1,2-dihydroxy-5-(methylsulfanyl)pent-1-en-3-one + O2 = 3-(methylsulfanyl)propanoate + CO + formate + 2 H(+) [RHEA:14161]
